16S rRNA modification in Arcticibacterium luteifluviistationis SM1504T

Genome GCF_003258705.1 (Bacteroidota); 9 of 16 orthologous groups present.

- RsmA, 16S rRNA A1518 and A1519 N6-dimethyltransferase RsmA/KsgA/DIM1 (COG0030; EC 2.1.1.182): DJ013_RS21035 (WP_111373898.1, 257 aa)
  adenosine(1518)/adenosine(1519) in 16S rRNA + 4 S-adenosyl-L-methionine = N(6)-dimethyladenosine(1518)/N(6)-dimethyladenosine(1519) in 16S rRNA + 4 S-adenosyl-L-homocysteine + 4 H(+)
- RsmB, 16S rRNA C967 or C1407 C5-methylase, RsmB/RsmF family (COG0144; EC 2.1.1.176): DJ013_RS04000 (WP_111370480.1, 402 aa)
  cytidine(967) in 16S rRNA + S-adenosyl-L-methionine = 5-methylcytidine(967) in 16S rRNA + S-adenosyl-L-homocysteine + H(+)
- RsmE, 16S rRNA U1498 N3-methylase RsmE (COG1385; EC 2.1.1.193): DJ013_RS01975 (WP_111370111.1, 229 aa)
  uridine(1498) in 16S rRNA + S-adenosyl-L-methionine = N(3)-methyluridine(1498) in 16S rRNA + S-adenosyl-L-homocysteine + H(+)
- RsmG, 16S rRNA G527 N7-methylase RsmG (COG0357; EC 2.1.1.170): DJ013_RS19480 (WP_111373601.1, 207 aa)
  guanosine(527) in 16S rRNA + S-adenosyl-L-methionine = N(7)-methylguanosine(527) in 16S rRNA + S-adenosyl-L-homocysteine
- RmsH, 16S rRNA C1402 N4-methylase RsmH (COG0275; EC 2.1.1.199): DJ013_RS15695 (WP_111372898.1, 305 aa)
  cytidine(1402) in 16S rRNA + S-adenosyl-L-methionine = N(4)-methylcytidine(1402) in 16S rRNA + S-adenosyl-L-homocysteine + H(+)
- RsmI, 16S rRNA C1402 (ribose-2'-O) methylase RsmI (COG0313; EC 2.1.1.198): DJ013_RS00255 (WP_111369808.1, 232 aa), DJ013_RS01105 (WP_111369955.1, 227 aa)
  cytidine(1402) in 16S rRNA + S-adenosyl-L-methionine = 2'-O-methylcytidine(1402) in 16S rRNA + S-adenosyl-L-homocysteine + H(+)
- RimM, 16S rRNA maturation factor RimM (COG0806): DJ013_RS01145 (WP_111369962.1, 176 aa)
- RsuA, 16S rRNA U516 or 23S rRNA U2605 pseudouridylate synthase RsuA (COG1187; EC 5.4.99.19): DJ013_RS09630 (WP_111371612.1, 192 aa), DJ013_RS12875 (WP_111372203.1, 573 aa), DJ013_RS14015 (WP_111372445.1, 240 aa)
  uridine(516) in 16S rRNA = pseudouridine(516) in 16S rRNA
- YbeY, 16S rRNA maturation RNase YbeY (COG0319): DJ013_RS01890 (WP_111370094.1, 139 aa)
Not found in this genome: RsmC (COG2813), RsmD (COG0742), IMP4 (COG2136), Nop10 (COG2260), Tsr3 (COG2042), GAR1 (COG3277), RlmE (COG0293)
